glycogen degradation I in Candidatus Scatosoma pullistercoris
Subsystem of SRR22360832_bin.23 (ParkinsonLab/Chicken_microbiome), a genome-scale metabolic model of Candidatus Scatosoma pullistercoris. It holds 6 reactions and 5 genes.

1. sucrose glucohydrolase (rxn00575_c0), EC 3.2.1.26, 3.2.1.48
   H2O + Sucrose => D-Glucose + D-Fructose  (cytosol)
   Genes: k141_142569_1821_538 or k141_63182_5974_7296 or k141_63182_10648_12780 or k141_78356_26621_27913

2. alpha-D-Glucose 1-phosphate 1,6-phosphomutase (rxn00704_c0), EC 5.4.2.2, 2.7.5.1
   Glucose-1-phosphate <=> D-glucose-6-phosphate  (cytosol)

3. D-Ribose 1,5-phosphomutase (rxn00778_c0), EC 5.4.2.7, 2.7.5.6
   Ribose 1-phosphate <=> ribose-5-phosphate  (cytosol)
   Genes: k141_249701_3089_4231

4. alpha-D-Hexose 1-phosphate 1,6-phosphomutase (rxn02379_c0), EC 5.4.2.2, 2.7.5.1
   alpha-D-Hexose 1-phosphate <=> alpha-D-Hexose 6-phosphate  (cytosol)

5. alpha-D-glucose 1,6-phosphomutase (rxn12204_c0), EC 5.4.2.2, 2.7.5.1
   Glucose-1-phosphate <=> beta-D-Glucose 6-phosphate  (cytosol)

6. D-Ribose 1,5-phosphomutase (rxn15115_c0), EC 5.4.2.7, 2.7.5.6
   Ribose 1-phosphate <=> alpha-D-Ribose 5-phosphate  (cytosol)
   Genes: k141_249701_3089_4231